Organism: Bifiguratus adelaidae. Proteins placed by automatic annotation (unreviewed entries).

Sub-pathway: alpha-D-mannose 1-phosphate from D-fructose 6-phosphate
Step 1 of 2: mannose-6-phosphate isomerase (EC 5.3.1.8). Genes: BZG36_04374 (A0A261XVT6)
  D-mannose 6-phosphate = D-fructose 6-phosphate [RHEA:12356]

Sub-pathway: GDP-alpha-D-mannose from alpha-D-mannose 1-phosphate (GTP route)
Step 1 of 1: mannose-1-phosphate guanylyltransferase (EC 2.7.7.13). Genes: BZG36_05144 (A0A261XU11), BZG36_00953 (A0A261Y5A3)
  alpha-D-mannose 1-phosphate + GTP + H(+) = GDP-alpha-D-mannose + diphosphate [RHEA:15229]

Not placed at a step:
Other members. Genes: BZG36_04092 (A0A261XX07), BZG36_01994 (A0A261Y482)

Pathway: GDP-alpha-D-mannose biosynthesis (nucleotide-sugar biosynthesis) in Bifiguratus adelaidae.
